Pyrimidine metabolism - Halapricum desulfuricans
KEGG pathway hds00240
Organism: Halapricum desulfuricans (Prokaryotes > Archaea > Methanobacteriota > Halapricum)
The steps and any description are KEGG's general ones. This genome's genes are matched to them by orthology.
Class: Metabolism > Nucleotide metabolism

## De novo pyrimidine biosynthesis, glutamine (+ PRPP) => UMP (module M00051, complete in this genome)
1. L-Glutamine => Carbamoyl phosphate. 2 ATP + L-Glutamine + HCO3- + H2O <=> 2 ADP + Orthophosphate + L-Glutamate + Carbamoyl phosphate (R00575, EC 6.3.5.5). Catalysed by carbamoyl-phosphate synthase large subunit: carB (HSR122_0245); carbamoyl-phosphate synthase small subunit: carA (HSR122_0037).
2. Carbamoyl phosphate => N-Carbamoyl-L-aspartate. Carbamoyl phosphate + L-Aspartate <=> Orthophosphate + N-Carbamoyl-L-aspartate (R01397, EC 2.1.3.2). Catalysed by aspartate carbamoyltransferase catalytic subunit: pyrB (HSR122_1726); aspartate carbamoyltransferase regulatory subunit: pyrI (HSR122_1725).
3. N-Carbamoyl-L-aspartate <=> (S)-Dihydroorotate. (S)-Dihydroorotate + H2O <=> N-Carbamoyl-L-aspartate (R01993, EC 3.5.2.3). Catalysed by dihydroorotase: allB (HSR122_0657).
4. (S)-Dihydroorotate <=> Orotate. (S)-Dihydroorotate + Quinone <=> Orotate + Hydroquinone (R01868, EC 1.3.5.2). Catalysed by dihydroorotate dehydrogenase: pyrD (HSR122_0109).
5. Orotate + 5-Phospho-alpha-D-ribose 1-diphosphate <=> Orotidine 5'-phosphate. Orotidine 5'-phosphate + Diphosphate <=> Orotate + 5-Phospho-alpha-D-ribose 1-diphosphate (R01870, EC 2.4.2.10). Catalysed by orotate phosphoribosyltransferase: HSR122_1018, pyrE (HSR122_3012).
6. Orotidine 5'-phosphate => UMP. Orotidine 5'-phosphate <=> UMP + CO2 (R00965, EC 4.1.1.23). Catalysed by orotidine-5'-phosphate decarboxylase: pyrF (HSR122_2078).

## Pyrimidine ribonucleotide biosynthesis, UMP => UDP/UTP,CDP/CTP (module M00052, complete in this genome)
1. UMP <=> UDP. ATP + UMP <=> ADP + UDP (R00158, EC 2.7.4.22). Catalysed by uridylate kinase: pyrH (HSR122_2540).
2. UDP <=> UTP. ATP + UDP <=> ADP + UTP (R00156, EC 2.7.4.6). Catalysed by nucleoside-diphosphate kinase: ndk (HSR122_0555).
3. UTP => CTP. ATP + UTP + Ammonia <=> ADP + Orthophosphate + CTP (R00571, EC 6.3.4.2). Catalysed by CTP synthase: pyrG (HSR122_0970). Alternatively: ATP + UTP + L-Glutamine + H2O <=> ADP + Orthophosphate + CTP + L-Glutamate (R00573, EC 6.3.4.2). Catalysed by CTP synthase: pyrG.
4. CTP <=> CDP. ATP + CDP <=> ADP + CTP (R00570, EC 2.7.4.6). Catalysed by nucleoside-diphosphate kinase: ndk.

## Pyrimidine deoxyribonucleotide biosynthesis, UDP => dTTP (module M00938, partly present)
1. UDP => dUDP. dUDP + Thioredoxin disulfide + H2O <=> Thioredoxin + UDP (R02018, EC 1.17.4.1). Catalysed by ribonucleoside-diphosphate reductase alpha chain: nrdA (HSR122_1387).
2. dUDP <=> dUTP. ATP + dUDP <=> ADP + dUTP (R02331, EC 2.7.4.6). Catalysed by nucleoside-diphosphate kinase: ndk.
3. dUTP => dUMP. dUTP + H2O <=> dUMP + Diphosphate (R02100, EC 3.6.1.23). Catalysed by dUTP diphosphatase: dcd2 (HSR122_2515).
4. dUMP => dTMP. 5,10-Methylenetetrahydrofolate + dUMP + NADPH + H+ <=> Tetrahydrofolate + dTMP + NADP+ (R06613, EC 2.1.1.148). Catalysed by thymidylate synthase (FAD): thy1 (HSR122_0616).
5. dTMP => dTDP. ATP + dTMP <=> ADP + dTDP (R02094, EC 2.7.4.9). Catalysed by dTMP kinase: tmk (HSR122_0599), tmk2 (HSR122_0824), tmk3 (HSR122_1640).
6. dTDP <=> dTTP. ATP + dTDP <=> ADP + dTTP (R02093, EC 2.7.4.6). Catalysed by nucleoside-diphosphate kinase: ndk.

## Deoxyribonucleotide biosynthesis, ADP/GDP/CDP/UDP => dATP/dGTP/dCTP/dUTP (module M00053, partly present)
1. ADP => dADP. dADP + Thioredoxin disulfide + H2O <=> Thioredoxin + ADP (R02017, EC 1.17.4.1). Catalysed by ribonucleoside-diphosphate reductase alpha chain: nrdA.
2. dADP => dATP. ATP + dADP <=> ADP + dATP (R01137, EC 2.7.4.6). Catalysed by nucleoside-diphosphate kinase: ndk.
3. New starting compound: GDP => dGDP. dGDP + Thioredoxin disulfide + H2O <=> GDP + Thioredoxin (R02019, EC 1.17.4.1). Catalysed by ribonucleoside-diphosphate reductase alpha chain: nrdA.
4. dGDP => dGTP. ATP + dGDP <=> ADP + dGTP (R01857, EC 2.7.4.6). Catalysed by nucleoside-diphosphate kinase: ndk.
5. New starting compound: CDP => dCDP. dCDP + Thioredoxin disulfide + H2O <=> Thioredoxin + CDP (R02024, EC 1.17.4.1). Catalysed by ribonucleoside-diphosphate reductase alpha chain: nrdA.
6. dCDP <=> dCTP. ATP + dCDP <=> ADP + dCTP (R02326, EC 2.7.4.6). Catalysed by nucleoside-diphosphate kinase: ndk.
7. New starting compound: UDP => dUDP. Reaction R02018 (nrdA), as in step 1 of module M00938.
8. dUDP <=> dUTP. Reaction R02331 (ndk), as in step 2 of module M00938.

## Further reactions
* Uracil => UMP. UMP + Diphosphate <=> Uracil + 5-Phospho-alpha-D-ribose 1-diphosphate (R00966, EC 2.4.2.9). Catalysed by uracil phosphoribosyltransferase: upp (HSR122_3005).
* UMP => Uridine. UMP + H2O <=> Uridine + Orthophosphate (R00963, EC 3.1.3.5). Catalysed by 5'/3'-nucleotidase: surE (HSR122_2503).
* Uridine <=> Uracil. Uridine + Orthophosphate <=> Uracil + alpha-D-Ribose 1-phosphate (R01876, EC 2.4.2.3). Catalysed by uridine phosphorylase: udp2 (HSR122_1668).
* dUMP => dUDP. ATP + dUMP <=> ADP + dUDP (R02098, EC 2.7.4.9). Catalysed by dTMP kinase: tmk, tmk2, tmk3.
* dUMP => Deoxyuridine. dUMP + H2O <=> Deoxyuridine + Orthophosphate (R02102, EC 3.1.3.5). Catalysed by 5'/3'-nucleotidase: surE.
* Deoxyuridine <=> Uracil. Deoxyuridine + Orthophosphate <=> Uracil + 2-Deoxy-D-ribose 1-phosphate (R02484, EC 2.4.2.3). Catalysed by uridine phosphorylase: udp2.
* dTMP => Thymidine. dTMP + H2O <=> Thymidine + Orthophosphate (R01569, EC 3.1.3.5). Catalysed by 5'/3'-nucleotidase: surE.
* CMP => Cytidine. CMP + H2O <=> Cytidine + Orthophosphate (R00511, EC 3.1.3.5). Catalysed by 5'/3'-nucleotidase: surE.
* CMP <=> CDP. ATP + CMP <=> ADP + CDP (R00512, EC 2.7.4.25). Catalysed by CMP/dCMP kinase: cmk (HSR122_2233).
* dCMP => Deoxycytidine. dCMP + H2O <=> Deoxycytidine + Orthophosphate (R01664, EC 3.1.3.5). Catalysed by 5'/3'-nucleotidase: surE.
* dCMP <=> dCDP. ATP + dCMP <=> ADP + dCDP (R01665, EC 2.7.4.25). Catalysed by CMP/dCMP kinase: cmk.
* 2'-Deoxy-5-hydroxymethylcytidine-5'-diphosphate => 2'-Deoxy-5-hydroxymethylcytidine-5'-triphosphate. 2'-Deoxy-5-hydroxymethylcytidine-5'-diphosphate + ATP <=> 2'-Deoxy-5-hydroxymethylcytidine-5'-triphosphate + ADP (R00139, EC 2.7.4.6). Catalysed by nucleoside-diphosphate kinase: ndk.
* Deoxycytidine => Deoxyuridine. Deoxycytidine + H2O <=> Deoxyuridine + Ammonia (R02485, EC 3.5.4.5). Catalysed by cytidine deaminase: cdd (HSR122_1669).
* Cytidine => Uridine. Cytidine + H2O <=> Uridine + Ammonia (R01878, EC 3.5.4.5). Catalysed by cytidine deaminase: cdd.
* 3'-UMP => Uridine. 3'-UMP + H2O <=> Uridine + Orthophosphate (R01877, EC 3.1.3.6). Catalysed by 5'/3'-nucleotidase: surE.
* 3'-CMP => Cytidine. 3'-CMP + H2O <=> Cytidine + Orthophosphate (R02370, EC 3.1.3.6). Catalysed by 5'/3'-nucleotidase: surE.

## Compounds on the reference map, across all species
UDP; DNA; RNA; CMP; CTP; L-Glutamine; UTP; Urea; beta-Alanine; UMP; Uracil; CDP; 5-Phospho-alpha-D-ribose 1-diphosphate; Carbamoyl phosphate; Thymine; Thymidine; 3-Oxopropanoate; dCMP; Orotate; Uridine; (S)-Dihydroorotate; dTDP; dTMP; dUMP; Cytosine; Malonate; 5,6-Dihydrouracil; N-Carbamoyl-L-aspartate; dCTP; dTTP; dUTP; Cytidine; Deoxyuridine; 2-Deoxy-D-ribose 1-phosphate; dCDP; Barbiturate; Deoxycytidine; 3',5'-Cyclic CMP; 3-Hydroxypropanoate; Orotidine 5'-phosphate; Pseudouridine 5'-phosphate; (R)-3-Amino-2-methylpropanoate; dUDP; 3'-UMP; Carbamate; Pseudouridine; Methylmalonate; 2',3'-Cyclic CMP; 2',3'-Cyclic UMP; 5-Methylcytosine; 3-Ureidopropionate; 5-Hydroxymethyldeoxycytidylate; 5-Methylbarbiturate; 3'-CMP; P1,P4-Bis(5'-uridyl) tetraphosphate; 2'-Deoxy-5-hydroxymethylcytidine-5'-diphosphate; 2'-Deoxy-5-hydroxymethylcytidine-5'-triphosphate; 3-Oxo-3-ureidopropanoate; (Z)-3-Ureidoacrylate peracid; (Z)-3-Peroxyaminoacrylate; Aminoacrylate; Ureidoacrylate; 3-Oxo-3-ureidoisobutyrate; (R)-5,6-Dihydrothymine; (R)-3-Ureidoisobutyrate; 3',5'-Cyclic UMP

## Modules complete in this genome
* De novo pyrimidine biosynthesis, glutamine (+ PRPP) => UMP (M00051)
* Pyrimidine ribonucleotide biosynthesis, UMP => UDP/UTP,CDP/CTP (M00052)
* Pentose bisphosphate pathway (nucleoside degradation), archaea, nucleoside/NMP => 3-PGA/glycerone phosphate (M00968)

## Related pathways
* Pentose phosphate pathway; Arginine biosynthesis; Alanine, aspartate and glutamate metabolism; Valine, leucine and isoleucine degradation; beta-Alanine metabolism
